Path2Models BMID000000141709: Carbon fixation pathways in prokaryotes
Organism: Brucella abortus (strain 2308)
32 reactions and 63 genes.
The model assigns no subsystems; reactions are grouped by the KEGG pathway of their KEGG reaction, so a group may be only a fragment of its pathway. Arrows are two-way because the pipeline did not curate directions.

1. Succinate:CoA ligase (ADP-forming) (MNXR4958_i), EC 6.2.1.4, 6.2.1.5
   ADP + phosphate + succinyl-CoA(5-) <-> CoA + succinate(2-) + ATP  (intracellular)
   Genes: BAB1_1925 or BAB1_1926
   KEGG R00405

2. Succinate:(acceptor) oxidoreductase (MNXR55430_i), EC 1.3.5.1, 1.3.99.1
   H(+) + succinate(2-) + FAD <-> H(+) + FADH2 + fumarate(2-)  (intracellular)
   Genes: BAB1_1900 or BAB1_1901 or BAB1_1902 or BAB1_1903
   KEGG R00408

3. (S)-malate hydro-lyase (fumarate-forming) (MNXR2338_i), EC 4.2.1.2
   H2O + fumarate(2-) <-> (S)-malate  (intracellular)
   Genes: BAB1_0977 or BAB2_0186 or MetaCyc_GJOQ_2429_MONOMER or MetaCyc_GJOQ_993_MONOMER
   KEGG R01082

4. (S)-malate:NAD+ oxidoreductase (MNXR3464_i), EC 1.1.1.299, 1.1.1.37, 1.1.1.38
   H(+) + NADH(2-) + oxaloacetate <-> NAD(+) + (S)-malate  (intracellular)
   Genes: BAB1_1927 or MetaCyc_GJOQ_3213_MONOMER or MetaCyc_GJOQ_1978_MONOMER
   KEGG R00342

5. succinyl-CoA:malate CoA-transferase (MNXR14596_i), EC 2.8.3.-
   succinyl-CoA(5-) + (S)-malate <-> (S)-malyl-CoA + succinate(2-)  (intracellular)
   Genes: BAB1_1925 or BAB1_1926
   KEGG R00406

6. (3S)-3-carboxy-3-hydroxypropanoyl-CoA glyoxylate-lyase (acetyl-CoA-forming) (MNXR7109_i), EC 4.1.3.24
   acetyl-CoA(4-) + glyoxylate <-> (S)-malyl-CoA  (intracellular)
   KEGG R00473

7. (S)-3-Hydroxybutanoyl-CoA:NAD+ oxidoreductase (MNXR2899_i), EC 1.1.1.157, 1.1.1.211, 1.1.1.35
   H(+) + NADH(2-) + acetoacetyl-CoA(4-) <-> (S)-3-hydroxybutanoyl-CoA(4-) + NAD(+)  (intracellular)
   Genes: BAB2_0444 or BAB1_1970 or BAB2_1045
   KEGG R01975

8. (S)-3-Hydroxybutanoyl-CoA hydro-lyase (MNXR1863_i), EC 4.2.1.-, 4.2.1.116, 4.2.1.17, 4.2.1.55
   H2O + crotonoyl-CoA(4-) <-> (S)-3-hydroxybutanoyl-CoA(4-)  (intracellular)
   Genes: BAB1_2185 or BAB2_0444
   KEGG R03026

9. 5-methyltetrahydrofolate:NAD+ oxidoreductase (MNXR3644_i), EC 1.5.1.20
   H(+) + NADH(2-) + (6R)-5,10-methylenetetrahydrofolate <-> 5-methyltetrahydrofolate(2-) + NAD(+)  (intracellular)
   Genes: BAB1_1468 or MetaCyc_GJOQ_1500_MONOMER
   KEGG R07168

10. isocitrate hydro-lyase (cis-aconitate-forming) (MNXR30609_i), EC 4.2.1.3
   H2O + cis-aconitate(3-) <-> isocitrate(3-)  (intracellular)
   Genes: BAB1_0090
   KEGG R01900

11. Isocitrate:NADP+ oxidoreductase (decarboxylating) (MNXR31729_i), EC 1.1.1.42
   CO(2) + 2-oxoglutarate + NADPH <-> NADP(+) + isocitrate(3-)  (intracellular)
   Genes: BAB1_1221
   KEGG R00267

12. 3-oxopropanoate:NADP+ oxidoreductase (CoA-malonylating) (MNXR8994_i), EC 1.2.1.-, 1.2.1.18, 1.2.1.75
   H(+) + malonyl-CoA(5-) + NADPH <-> CoA + 3-oxopropanoate + NADP(+)  (intracellular)
   Genes: BAB1_1840
   KEGG R00740

13. 5,10-methylenetetrahydrofolate:NADP+ oxidoreductase (MNXR3642_i), EC 1.5.1.5
   (6R)-5,10-methylenetetrahydrofolate + NADP(+) <-> (6R)-5,10-methenyltetrahydrofolate + NADPH  (intracellular)
   Genes: BAB2_0457 or MetaCyc_GJOQ_2702_MONOMER
   KEGG R01220

14. 5,10-Methenyltetrahydrofolate 5-hydrolase (decyclizing) (MNXR3641_i), EC 3.5.4.9, 6.3.4.3
   H2O + (6R)-5,10-methenyltetrahydrofolate <-> H(+) + 10-formyltetrahydrofolate(2-)  (intracellular)
   Genes: BAB2_0457 or MetaCyc_GJOQ_2702_MONOMER
   KEGG R01655

15. Formate:tetrahydrofolate ligase (ADP-forming) (MNXR2319_i), EC 3.5.4.9, 6.3.4.3
   ATP + formate + (6S)-5,6,7,8-tetrahydrofolate <-> 10-formyltetrahydrofolate(2-) + ADP + phosphate  (intracellular)
   Genes: BAB1_0730 or BAB1_1824 or MetaCyc_GJOQ_2702_MONOMER
   KEGG R00943

16. citrate hydro-lyase (cis-aconitate-forming) (MNXR443_i), EC 4.2.1.3, 4.2.1.4
   H2O + cis-aconitate(3-) <-> citrate  (intracellular)
   Genes: BAB1_0090 or MetaCyc_GJOQ_92_MONOMER
   KEGG R01325

17. acetyl-CoA:oxaloacetate C-acetyltransferase [(pro-S)-carboxymethyl-forming, ADP-phosphorylating] (MNXR389_i), EC 2.3.3.8, 4.1.3.6
   CoA + citrate + ATP <-> acetyl-CoA(4-) + oxaloacetate + ADP + phosphate  (intracellular)
   Genes: BAB1_1170 or BAB2_0164 or BAB2_0355
   KEGG R00352

18. Acetate:CoA ligase (AMP-forming) (MNXR453_i), EC 6.2.1.1
   diphosphate(3-) + AMP + acetyl-CoA(4-) <-> CoA + acetate + ATP  (intracellular)
   Genes: BAB1_1819 or MetaCyc_GJOQ_1863_MONOMER
   KEGG R00235

19. ATP:acetate phosphotransferase (MNXR390_i), EC 2.7.2.1, 2.7.2.15
   acetyl phosphate(2-) + ADP <-> acetate + ATP  (intracellular)
   Genes: BAB2_0835 or MetaCyc_GJOQ_3087_MONOMER
   KEGG R00315

20. Acetyl-CoA:acetyl-CoA C-acetyltransferase (MNXR341_i), EC 2.3.1.16, 2.3.1.9
   CoA + acetoacetyl-CoA(4-) <-> 2 acetyl-CoA(4-)  (intracellular)
   Genes: BAB1_1783 or BAB2_0443 or BAB2_0790
   KEGG R00238

21. Acetyl-CoA:carbon-dioxide ligase (ADP-forming) (MNXR358_i), EC 6.4.1.2
   H(+) + malonyl-CoA(5-) + ADP + phosphate <-> acetyl-CoA(4-) + ATP + bicarbonate  (intracellular)
   Genes: BAB1_0924 or BAB1_0925 or BAB1_2033 or BAB1_2109
   KEGG R00742

22. Pyruvate:carbon-dioxide ligase (ADP-forming) (MNXR4112_i), EC 6.4.1.1
   pyruvate + ATP + bicarbonate <-> H(+) + oxaloacetate + ADP + phosphate  (intracellular)
   Genes: BAB1_1791 or MetaCyc_GJOQ_1835_MONOMER
   KEGG R00344

23. Propanoyl-CoA:carbon-dioxide ligase (ADP-forming) (MNXR4384_i), EC 6.4.1.3
   H(+) + (S)-methylmalonyl-CoA(5-) + ADP + phosphate <-> ATP + bicarbonate + propionyl-CoA(4-)  (intracellular)
   Genes: BAB1_1210 or BAB1_1211
   KEGG R01859

24. pyruvate:ferredoxin 2-oxidoreductase (CoA-acetylating) (MNXR56605_i), EC 1.2.7.-, 1.2.7.1
   H(+) + CO(2) + reduced ferredoxin + acetyl-CoA(4-) <-> CoA + oxidized ferredoxin + pyruvate  (intracellular)
   Genes: BAB1_1149 or BAB1_1150 or BAB1_1151 or BAB1_1152 or BAB1_1918 or BAB2_0032 or BAB2_0712 or BAB2_1042
   KEGG R01196

25. 2-oxoglutarate:ferredoxin oxidoreductase (decarboxylating) (MNXR3972_i), EC 1.2.7.3
   2 H(+) + CO(2) + 2 reduced ferredoxin + succinyl-CoA(5-) <-> CoA + 2 oxidized ferredoxin + 2-oxoglutarate  (intracellular)
   Genes: BAB1_1149 or BAB1_1918 or BAB1_1922 or BAB1_1923 or BAB2_0712
   KEGG R01197

26. ATP:pyruvate,phosphate phosphotransferase (MNXR4389_i), EC 2.7.9.1
   pyruvate + ATP + phosphate <-> H(+) + diphosphate(3-) + AMP + phosphoenolpyruvate  (intracellular)
   Genes: BAB1_0525 or MetaCyc_GJOQ_532_MONOMER
   KEGG R00206

27. ATP:pyruvate,water phosphotransferase (MNXR4414_i), EC 2.7.9.2
   H2O + pyruvate + ATP <-> 2 H(+) + AMP + phosphoenolpyruvate + phosphate  (intracellular)
   Genes: BAB1_1761
   KEGG R00199

28. acetyl-CoA:phosphate acetyltransferase (MNXR4502_i), EC 2.3.1.8
   CoA + acetyl phosphate(2-) <-> acetyl-CoA(4-) + phosphate  (intracellular)
   Genes: MetaCyc_GJOQ_1055_MONOMER
   KEGG R00230

29. (R)-Methylmalonyl-CoA CoA-carbonylmutase (MNXR3604_i), EC 5.4.99.2
   succinyl-CoA(5-) <-> (R)-methylmalonyl-CoA(5-)  (intracellular)
   Genes: BAB1_1212
   KEGG R00833

30. Methylmalonyl-CoA epimerase (MNXR3601_i), EC 5.1.99.1
   (R)-methylmalonyl-CoA(5-) <-> (S)-methylmalonyl-CoA(5-)  (intracellular)
   Genes: BAB1_0838
   KEGG R02765

31. 3-Hydroxypropionyl-CoA hydro-lyase (MNXR4458_i), EC 4.2.1.116, 4.2.1.17
   H2O + acryloyl-CoA(4-) <-> 3-hydroxypropanoyl-CoA(4-)  (intracellular)
   Genes: BAB1_2185 or BAB2_0444 or MetaCyc_GJOQ_2239_MONOMER
   KEGG R03045

32. (3S)-citramalyl-CoA hydro-lyase (mesaconyl-C4-CoA-forming) (MNXR61082_i)
   (3S)-citramalyl-CoA(5-) <-> mesaconyl-C4-CoA + H2O  (intracellular)
   Genes: BAB2_0163
   KEGG R09282